Trehalose biosynthesis in Shinella kummerowiae

Class: Glycan biosynthesis. Proteins placed by automatic annotation (unreviewed entries).

Member: alpha,alpha-trehalose-phosphate synthase (UDP-forming) (EC 2.4.1.15). Genes: otsA (GR138_08950, A0A6N8SA70)
  D-glucose 6-phosphate + UDP-alpha-D-glucose = alpha,alpha-trehalose 6-phosphate + UDP + H(+) [RHEA:18889]
Member: trehalose-phosphatase (EC 3.1.3.12). Genes: otsB (GR138_15320, A0A6N8SBV9)
  alpha,alpha-trehalose 6-phosphate + H2O = alpha,alpha-trehalose + phosphate [RHEA:23420]
Other members. Genes: treZ (GR138_18820, A0A6N8SDV6)
